Integrin signaling - Asterias amurensis (Northern Pacific seastar)
KEGG pathway aamu04518
Organism: Asterias amurensis (Northern Pacific seastar) (Eukaryotes > Animals > other Deuterostomes > Echinoderms)
Projected from a reference pathway through KEGG orthologs, so not all of it need apply to this organism.
Only part of this genome's gene assignments is listed here.

## Interactions and regulation (reference wiring, genes placed by orthology)
Key: -> activation, -| inhibition, => induced expression, =| repressed expression, --- binding, -+- dissociation, ..> indirect effect, -/- lost interaction, ... state change.
139952429 [LAMA1_2] group (139952429 [LAMA1_2], 139952740 [LAMA3_5], 139950257 [LAMB2], 139948339 [LAMC1]) -> 139949240 [ITGA7]
139941383 [THBS2S]/139945268 [THBS1] -> 139948911 [ITGA4]
the complex of 139945931 [FREM1_2] + 139952788 [FRAS1] -> 139949065 [ITGA8]/139949137 [ITGA8]
139941383 [THBS2S]/139945268 [THBS1] -> 139949295 [ITGB3]
139941383 [THBS2S]/139945268 [THBS1] -> 139949295 [ITGB3]
139952462 [COL9A] group (139952462 [COL9A], 139941383 [THBS2S], 139945931 [FREM1_2], 139952429 [LAMA1_2], 139952740 [LAMA3_5], 139950257 [LAMB2], 139948339 [LAMC1], 139933832 [RELN], 139945268 [THBS1], 139952788 [FRAS1]) -> the complex of 139949295 [ITGB3] + 139948911 [ITGA4] group (139948911 [ITGA4], 139949240 [ITGA7], 139948963 [ITGA9], 139949294 [ITGA9], 139949065 [ITGA8], 139949137 [ITGA8])
the complex of 139949295 [ITGB3] + 139948911 [ITGA4] group -> 139954333 [FLNA]; 139937009 [TLN]; 139942473 [VCL]; 139938383 [PXN]; 139942909 [ACTN1_4]; 139946025 [FERMT2]; the complex of 139939766 [PARV] + 139944955 [LIMS1_2] + 139936321 [ILK]; 139952742 [PTK2]; 139952526 [SRC]
139952526 [SRC] -> 139946062 [PIK3R1_2_3]/139950246 [PIK3CA_B_D]
139946062 [PIK3R1_2_3]/139950246 [PIK3CA_B_D] -> 139936625 [AKT] (indirect effect)
139936625 [AKT] -> 139950614 [MTOR] (phosphorylation)
139952742 [PTK2] -> 139946062 [PIK3R1_2_3]/139950246 [PIK3CA_B_D]
139936321 [ILK] -| 139951654 [GSK3B] (phosphorylation)
139936321 [ILK] -> 139936625 [AKT] (phosphorylation)
139951654 [GSK3B] -| 139939421 [CTNNB1] (phosphorylation)
139939421 [CTNNB1] -> 139939359 [CCND2] (indirect effect)
139939688 [IGF1] -> 139939290 [EGFR]/139951055 [MET]

## Genes
139950246: phosphatidylinositol 4,5-bisphosphate 3-kinase catalytic subunit alpha isoform-like [K00922; EC 2.7.1.153]
139939421: catenin beta 1 [K02105]
139946062: phosphoinositide-3-kinase regulatory subunit alpha/beta/delta [K02649]
139951654: glycogen synthase kinase 3 beta [K03083; EC 2.7.11.26]
139939290: epidermal growth factor receptor [K04361; EC 2.7.10.1]
139944309: ras-related C3 botulinum toxin substrate 1-like [K04392]
139945553: ras-related protein Rac1-like [K04392]
139954333: filamin-A [K04437]
139936625: RAC serine/threonine-protein kinase [K04456; EC 2.7.11.1]
139941383: thrombospondin 2/3/4/5 [K04659]
139951055: proto-oncogene tyrosine-protein kinase Met [K05099; EC 2.7.10.1]
139939688: insulin-like growth factor 1 [K05459]
139948339: laminin, gamma 1 [K05635]
139952429: laminin, alpha 1/2 [K05637]
139942909: actinin alpha 1/4 [K05699]
139942473: vinculin [K05700]
139952526: tyrosine-protein kinase Src [K05704; EC 2.7.10.2]
139952742: focal adhesion kinase 1 [K05725; EC 2.7.10.2]
139938383: paxillin [K05760]
139952740: laminin, alpha 3/5 [K06240]
139950257: laminin, beta 2 [K06243]
139933832: reelin [K06249; EC 3.4.21.-]
139937009: talin [K06271]
139936321: integrin-linked kinase [K06272; EC 2.7.11.1]
139939766: parvin [K06275]
139948911: integrin alpha 4 [K06483]
139949295: integrin beta 3 [K06493]
139949240: integrin alpha 7 [K06583]
139949065: integrin alpha-8-like [K06584]
139949137: integrin alpha-8-like [K06584]
139948963: integrin alpha-9-like [K06585]
139949294: integrin alpha-9-like isoform X1 [K06585]
139950614: serine/threonine-protein kinase mTOR [K07203; EC 2.7.11.1]
139952462: collagen type IX alpha [K08131]
139939359: G1/S-specific cyclin-D2 [K10151]
139945268: thrombospondin 1 [K16857]
139946025: kindlin 2 [K17083]
139944955: LIM and senescent cell antigen-like-containing domain protein 1/2 [K23354]
139952788: extracelluar matrix protein FRAS1 [K23379]
139945931: FRAS1-related extracelluar matrix protein 1/2 [K23380]
